Pyridoxal phosphate biosynthesis in Halotalea alkalilenta IHB B 13600

Genome GCF_001648175.1 (Gammaproteobacteria); 7 of 8 orthologous groups present.

- PdxB, 4-phosphoerythronate dehydrogenase (COG1052; EC 1.1.1.290): A5892_RS06260 (WP_064122074.1, 314 aa), A5892_RS12800 (WP_064123135.1, 310 aa), A5892_RS14860 (WP_064123451.1, 328 aa), A5892_RS18455 (WP_064124038.1, 335 aa)
- dxs, Deoxyxylulose-5-phosphate synthase (COG1154; EC 2.2.1.7): A5892_RS03635 (WP_150123471.1, 599 aa)
- pdxA, 4-hydroxy-L-threonine phosphate dehydrogenase PdxA (COG1995; EC 1.1.1.262): A5892_RS01010 (WP_064121206.1, 349 aa)
- pdxK, Pyridoxal/pyridoxine/pyridoxamine kinase (COG2240; EC 2.7.1.35): A5892_RS17925 (WP_064123946.1, 297 aa)
- pdxH, Pyridoxine/pyridoxamine 5'-phosphate oxidase (COG0259; EC 1.4.3.5): A5892_RS12160 (WP_064123028.1, 214 aa)
- SNZ1, Pyridoxal 5'-phosphate synthase subunit PdxS (COG0214; EC 4.3.3.6): A5892_RS18210 (WP_263281454.1, 296 aa)
- SNZ2, Pyridoxal 5'-phosphate synthase subunit PdxT (glutamine amidotransferase) (COG0311; EC 4.3.3.6): A5892_RS18205 (WP_064123999.1, 188 aa)
Not found in this genome: pdxJ (COG0854)
